pyridoxal 5'-phosphate salvage II (plants)

Organism: Carica papaya
Source: PapayaCyc enzyme list, placed on PMN pathways by enzyme name (computationally predicted pathway/genome database)

Identifier: PWY-7204
Synonyms: vitamin B6 salvage (plants)
Pathway class: Vitamin B6 Biosynthesis
Evidence in the reference record: computational

Summary (from the reference record of this pathway):
Vitamin B6 is a group term for pyridoxal (PL), pyridoxine (PN), pyridoxamine (PM) and their 5'-phosphorylated derivatives pyridoxal 5'-phosphate (PLP), pyridoxine 5'-phosphate (PNP) and pyridoxamine 5'-phosphate (PMP) which are also referred to as vitamers. Plants, fungi and bacteria possess the biosynthetic capability to produce vitamin B6 via a de novo PLP biosynthesis [PMID 17822383] however auxotrophic organisms such as mammalians require the external uptake of the non-phosphorylated vitamers which are then being converted to PLP in the intracellular vitamin B6 salvage pathway [PMID 15483325]. Pyridoxal 5'-phosphate is considered the active form of vitamin B6 and is involved as essential cofactor in amino acid biosynthetic pathways [PMID 7840669] [PMID 11402193] [PMID 11344332] and a diversity of other enzymatic reactions [PMID 17512961] [PMID 19145213]. In plants, PLP is known as cofactor of various key enzymes which play a role in ethylene biosynthesis [PMID 10557240], chlorophyll and tetrapyrrole synthesis [PMID 12767809], de novo sphingolipid biosynthesis [PMID 11171191] and carbohydrate metabolism [PMID 6778873]. Moreover, vitamers have been shown to have antioxidant properties impeding the formation of reactive oxygen species (ROS) and are considered to be involved in stress response pathways [PMID 10687384] [PMID 17227548] [PMID 19903353] [PMID 19145213]. The vitamin B6 salvage pathway for plants is very similar to the bacterial variant (see pyridoxal 5'-phosphate salvage I). Three enzymes from plants catalyzing main reactions in the salvage pathway have been characterized so far. The non-phophorylated vitamers PL, PN, and PM are phosphorylated to PLP, PNP, and PMP through pyridoxal kinase(s). So far the phosphorylation of pyridoxal to pyridoxal 5'-phosphate has been demonstrated in wheat and Arabidopsis. Although not tested as substrates in these experiments it is expected that the pyridoxal kinase works likewise with pyridoxine and pyridoxamine [PMID 12244454] [PMID 15499907]. The reverse reactions catalyzed by phosphatases have been suggested based on homologues of microbial and animal genes that exist in plant genomes but no enzymes have been reported yet. The formed phosphorylated vitamers, i.e. pyridoxine 5'-phosphate and pyridoxamine 5'-phosphate are converted to pyridoxal 5'-phosphate by the catalytic action of pyridoxine/pyrimidine 5'-phosphate oxidases [PMID 17224143] [PMID 7138019]. In addition, a pyridoxal reductase from Arabidopsis has been purified that catalyzes the NADPH-dependent reduction of pyridoxal to pyridoxine [PMID 21533842]. Hence, it appears that plants, with the vitamin B6 salvage pathway, maintain pools of the various vitamers and possess the ability to generate and recycle non-phosphorylated and phosphorylated forms which upon demand generate the active vitamin B6 pyridoxal 5'-phosphate.

Reactions in order:
1. pyridoxine 5'-phosphate + H2O => pyridoxine + phosphate (EC 3.1.3.74; RXN-14181; location: periplasm (sensu Gram-negative Bacteria))
   no enzyme is linked to this step in the database
   follows step 2
2. ATP + pyridoxine => H+ + ADP + pyridoxine 5'-phosphate (EC 2.7.1.35; PNKIN-RXN)
   no enzyme is linked to this step in the database
   follows step 3, 4
3. dioxygen + pyridoxine 5'-phosphate => hydrogen peroxide + pyridoxal 5'-phosphate (EC 1.4.3.5; PNPOXI-RXN)
   enzyme: pyridoxine 5'-phosphate oxidase, encoded by EVM.TU.SUPERCONTIG_36.204, EVM.TU.SUPERCONTIG_96.56
   follows step 4, 5
4. H+ + NADPH + pyridoxal <=> NADP+ + pyridoxine (EC 1.1.1.65; PYRIDOXINE-4-DEHYDROGENASE-RXN)
   enzyme: pyridoxine 4-dehydrogenase, encoded by EVM.TU.SUPERCONTIG_3.137, EVM.TU.SUPERCONTIG_32.122, EVM.TU.SUPERCONTIG_416.3, EVM.TU.SUPERCONTIG_47.55
   follows step 5
5. pyridoxal + ATP => pyridoxal 5'-phosphate + H+ + ADP (EC 2.7.1.35; PYRIDOXKIN-RXN)
   enzyme: pyridoxal kinase, encoded by EVM.TU.SUPERCONTIG_116.24, EVM.TU.SUPERCONTIG_116.26
   follows step 9, 3
6. pyridoxamine 5'-phosphate + H2O => pyridoxamine + phosphate (EC 3.1.3.74; RXN-14046)
   no enzyme is linked to this step in the database
   follows step 8, 7
7. ATP + pyridoxamine => H+ + ADP + pyridoxamine 5'-phosphate (EC 2.7.1.35; PYRAMKIN-RXN)
   no enzyme is linked to this step in the database
   follows step 8
8. dioxygen + H2O + pyridoxamine 5'-phosphate => ammonium + hydrogen peroxide + pyridoxal 5'-phosphate (EC 1.4.3.5; PMPOXI-RXN)
   enzyme: pyridoxamine 5'-phosphate oxidase, encoded by EVM.TU.SUPERCONTIG_36.204, EVM.TU.SUPERCONTIG_96.56
   follows step 6
9. pyridoxal 5'-phosphate + H2O => pyridoxal + phosphate (EC 3.1.3.74; 3.1.3.74-RXN; location: periplasm (sensu Gram-negative Bacteria), cytosol)
   enzyme: pyridoxal phosphatase, encoded by EVM.TU.SUPERCONTIG_343.3, EVM.TU.SUPERCONTIG_81.118, EVM.TU.SUPERCONTIG_81.119, EVM.TU.SUPERCONTIG_57.45, EVM.TU.SUPERCONTIG_58.124, EVM.TU.SUPERCONTIG_58.125, EVM.TU.SUPERCONTIG_169.20
   follows step 5, 3

Genes (15): EVM.TU.SUPERCONTIG_36.204, EVM.TU.SUPERCONTIG_96.56, EVM.TU.SUPERCONTIG_3.137, EVM.TU.SUPERCONTIG_32.122, EVM.TU.SUPERCONTIG_416.3, EVM.TU.SUPERCONTIG_47.55, EVM.TU.SUPERCONTIG_116.24, EVM.TU.SUPERCONTIG_116.26, EVM.TU.SUPERCONTIG_343.3, EVM.TU.SUPERCONTIG_81.118, EVM.TU.SUPERCONTIG_81.119, EVM.TU.SUPERCONTIG_57.45, EVM.TU.SUPERCONTIG_58.124, EVM.TU.SUPERCONTIG_58.125, EVM.TU.SUPERCONTIG_169.20
